CTP biosynthesis via de novo pathway in Aquabacter spiritensis

Class: Pyrimidine metabolism. Proteins placed by automatic annotation (unreviewed entries).

Sub-pathway: UDP from UMP (UMPK route)
Step 1 of 1: UMP kinase (EC 2.7.4.22). Genes: pyrH (EDC64_11170, A0A4V2UXC1)
  UMP + ATP = UDP + ADP [RHEA:24400]

Sub-pathway: CTP from UDP
Step 2 of 2: CTP synthase (glutamine hydrolyzing) (EC 6.3.4.2). Genes: pyrG (EDC64_106109, A0A4R3M0Q3)
  UTP + L-glutamine + ATP + H2O = CTP + L-glutamate + ADP + phosphate + 2 H(+) [RHEA:26426]
  L-glutamine + H2O = L-glutamate + NH4(+) [RHEA:15889]
  UTP + NH4(+) + ATP = CTP + ADP + phosphate + 2 H(+) [RHEA:16597]
